Regulation of actin cytoskeleton
Organism: Canis familiaris. WikiPathways WP51.
This pathway was inferred from Homo sapiens pathway WP51.gpml (WP51_r142043) with a 92.0% conversion rate.
Classified as: cell adhesion signaling pathway; regulatory pathway

A cytoskeleton is a complex, dynamic network of interlinking protein filaments that extends from the cell nucleus to the cell membrane. Actin filaments, composed of the abundant actin protein, are a main component of the cytoskeleton, playing a key role muscle contraction.

With input from KEGG.

Proteins on this pathway have targeted assays available via the CPTAC Assay Portal

How the pathway is wired (the order is not curated; it follows the arrows of the diagram):
1. LPS leads to F2
2. F2 leads to (CD14, F2R)
3. FN1 leads to ITGA1
4. ITGA1 leads to (BCAR1, PTK2, CRK)
5. ITGA1 leads to CSK
6. CSK leads to ARHGAP35
7. ARHGAP35 inhibits RHOA
8. RHOA inhibits (RAC1P4, RAC3, RAC1P2, RAC1, RAC2)
9. RHOA leads to ROCK1
10. RHOA leads to DIAPH1
11. (RAC1P4, RAC3, RAC1P2, RAC1, RAC2) leads to [MAPK signaling pathway] (dashed line)
12. (RAC1P4, RAC3, RAC1P2, RAC1, RAC2) leads to IQGAP1
13. (RAC1P4, RAC3, RAC1P2, RAC1, RAC2) inhibits (ABI2, NCKAP1, CYFIP2)
14. (RAC1P4, RAC3, RAC1P2, RAC1, RAC2) leads to (PAK1, PAK5, PAK2, PAK3, PAK4, PAK6)
15. (RAC1P4, RAC3, RAC1P2, RAC1, RAC2) leads to BAIAP2
16. (RAC1P4, RAC3, RAC1P2, RAC1, RAC2) leads to PIP4K2A
17. [MAPK signaling pathway] leads to Gene expression (dashed line)
18. IQGAP1 leads to [Adherens junction pathway] (dashed line)
19. (ABI2, NCKAP1, CYFIP2) inhibits (C3orf10, WASF1)
20. (C3orf10, WASF1) leads to ARPC5
21. ARPC5 -- ACTB
22. (PAK1, PAK5, PAK2, PAK3, PAK4, PAK6) leads to [MAPK signaling pathway] (dashed line)
23. (PAK1, PAK5, PAK2, PAK3, PAK4, PAK6) leads to (ARHGEF7, ARHGEF6)
24. (PAK1, PAK5, PAK2, PAK3, PAK4, PAK6) leads to LIMK1
25. (PAK1, PAK5, PAK2, PAK3, PAK4, PAK6) inhibits MYLK
26. (ARHGEF7, ARHGEF6) leads to CDC42 (LOC403934)
27. (ARHGEF7, ARHGEF6) inhibits ARHGEF1
28. (ARHGEF7, ARHGEF6) leads to (RAC1P4, RAC3, RAC1P2, RAC1, RAC2)
29. CDC42 (LOC403934) leads to [MAPK signaling pathway] (dashed line)
30. CDC42 (LOC403934) leads to DIAP3 (DIAPH3)
31. CDC42 (LOC403934) leads to IQGAP1
32. CDC42 (LOC403934) leads to WAS
33. CDC42 (LOC403934) leads to (PAK1, PAK5, PAK2, PAK3, PAK4, PAK6)
34. DIAP3 (DIAPH3) leads to BAIAP2
35. BAIAP2 leads to ENAH
36. ENAH leads to Actin polymerization (dashed line)
37. WAS leads to ARPC5
38. ARHGEF1 leads to RHOA
39. LIMK1 inhibits (CFL2, CFL1)
40. (CFL2, CFL1) leads to Stabilization of actin (dashed line)
41. MYLK leads to MYL1
42. BAIAP2 leads to WASF2
43. WASF2 leads to ARPC5
44. DIAPH1 leads to PFN1
45. PFN1 leads to Actin polymerization stress fiber (dashed line)
46. GPCR leads to GNG12
47. GNG12 leads to FGD1
48. GNG12 leads to (PAK1, PAK5, PAK2, PAK3, PAK4, PAK6)
49. FGD1 leads to CDC42 (LOC403934)
50. CD14 leads to (GNA13, GNA12)
51. (GNA13, GNA12) leads to ARHGEF1
52. SOS2 leads to RAS
53. RAS leads to (BRAF, RAF1, MOS)
54. RAS leads to PI3K
55. RAS leads to ARHGEF6
56. PI3K leads to PIP3
57. PIP3 leads to VAV1
58. VAV1 leads to (RAC1P4, RAC3, RAC1P2, RAC1, RAC2)
59. ARHGEF6 leads to (RAC1P4, RAC3, RAC1P2, RAC1, RAC2)
60. BRAF leads to MAP2K1
61. CRK leads to DOCK1
62. DOCK1 leads to (RAC1P4, RAC3, RAC1P2, RAC1, RAC2)
63. (MAP2K1, MAP2K2) leads to (MAPK1, MAPK3, MAPK6, MAPK4)
64. (MAPK1, MAPK3, MAPK6, MAPK4) inhibits (ROCK2, ROCK1)
65. (ROCK2, ROCK1) leads to SLC9A1
66. (ROCK2, ROCK1) leads to (PIP4K2B, PIP5K1B, PIP5KL1, PIP5K1A, PIP5K1C, PIP4K2A, PIP4K2C)
67. (ROCK2, ROCK1) leads to LIMK1
68. (ROCK2, ROCK1) inhibits PPP1R12A
69. (ROCK2, ROCK1) leads to (MYL1, MYL3)
70. SLC9A1 leads to VIL1
71. VIL1 leads to Focal adhesion assembly (dashed line)
72. (PIP4K2B, PIP5K1B, PIP5KL1, PIP5K1A, PIP5K1C, PIP4K2A, PIP4K2C) leads to PIP2
73. PIP2 leads to (VCL, ACTN1)
74. (VCL, ACTN1) leads to Focal adhesion assembly (dashed line)
75. (VCL, ACTN1) leads to Actin polymerization stress fiber (dashed line)
76. PPP1R12A inhibits (MYL1, MYL3)
77. (MYL1, MYL3) leads to Actomyosin assembly contraction (dashed line)
78. (APC, APC2) leads to ARHGEF4
79. ARHGEF4 leads to (RAC1P4, RAC3, RAC1P2, RAC1, RAC2)
80. ARHGEF7 leads to GIT1
81. GIT1 inhibits (RDX, EZR, MSN, PXN)
82. (RDX, EZR, MSN, PXN) leads to Focal adhesion assembly (dashed line)
83. TMSB4X leads to Actin polymerization (dashed line)
84. PFN1 leads to Actin polymerization (dashed line)
85. PFN1 -- ACTB
86. PIP4K2A leads to PIP2
87. PIP2 leads to VCL
88. PIP2 inhibits GSN
89. VCL leads to Focal complex assembly (dashed line)
90. GSN leads to Stabilization of actin (dashed line)
91. ? leads to (SSH1, SSH2, SSH3)
92. (SSH1, SSH2, SSH3) leads to (CFL2, CFL1)

Also drawn, without a connecting line: (MRAS, NRAS, RRAS2, RRAS, RASSF7, KRAS); (PIK3C3, PIK3R5, PIK3C2B, PIK3R2, PIK3C2G, PIK3R1, PIK3CA, PIK3C2A, PIK3CB, PIK3R3 (LOC100856339), PIK3CG, PIK3R4, PIK3CD); (FGF5, PDGFA, FGF10, FGF9, FGF7, FGF14, FGF3, FGF12, EGF, FGF4, FGF20, FGF17, FGF23, FGF19, FGF6A (FGF18), FGF21, FGF2, FGF22, FGF16, FGF13, PDGFB, FGF6, FGF1, FGF11, FGF8); (CHRM3, CHRM2, CHRM1, BDKRB1, CHRM5, CHRM4, BDKRB2); (EGFR, FGFR4, PDGFRB, FGFR3, PDGFRA, FGFR2, FGFR1); ACTB; MYH10

Members (147): DIAPH3, PIP4K2B, MAPK1, CHRM3, PIP5K1B, GSN, SSH1, PAK1, PFN1, PIK3C3, FGF5, PDGFA, FGD1, PIK3R5, SOS2, BAIAP2, IQGAP1, VCL, FGF10, ARHGEF1, ARHGEF7, GNA13, RDX, MYH10, ABI2, CHRM2, CHRM1, PIK3C2B, FGF9, EGFR, ENAH, SSH2, ARHGAP35, RAC3, WASF2, PAK5, PIP5KL1, MRAS, MAP2K1, LIMK1, BDKRB1, FGF7, VIL1, GNA12, NCKAP1, FGF14, ACTB, PIK3R2, PAK2, FGFR4, FGF3, CHRM5, FGF12, LOC403934, TMSB4X, PIK3C2G, EGF, ARHGEF4, BCAR1, MYLK, SSH3, FGF4, PIK3R1, PAK3, DOCK1, CHRM4, CFL2, CD14, PDGFRB, ARPC5, PIK3CA, PTK2, FGF20, FGF17, RHOA, SLC9A1, FGFR3, PIK3C2A, FGF23, PIK3CB, BDKRB2, ROCK2, FGF19, FGF18, PIP4K2A, FGF21, NRAS, FGF2, LOC100856339, EZR, ROCK1, FGF22, FN1, FGF16, PIK3CG, ARHGEF6, MYL1, RAC1, BRAF, PPP1R12A, WAS, RRAS2, PIK3R4, RRAS, APC, RASSF7, PDGFRA, KRAS, FGF13, PIP5K1A, WASF1, PAK4, ACTN1, GNG12, DIAPH1, PIP5K1C, SOS1, MSN, CRK, ITGA1, RAF1, CSK, PIP4K2C, MAPK3, PDGFB, CYFIP2, MYL3, MAP2K2, PXN, RAC2, FGFR2, PIK3CD, MAPK6, PAK6, APC2, GIT1, CFL1, MOS, FGF6, FGF1, F2, F2R, FGFR1, FGF11, FGF8, VAV1, MAPK4

Compounds: PIP2 (KEGG Compound C04637), Bradykinin (CAS 58-82-2), Acetylcholine (CAS 51-84-3), LPS (KEGG Compound C00338), PIP3 (KEGG Compound C05981)

Linked pathways: Focal adhesion pathway; MAPK signaling pathway; Adherens junction pathway
Diagram labels: RTK; PI3K; RAS; Chemotactic factor; Chemotatic factor; GPCR; Growth factor (GF); Filipodia; Lamellipodia; stress fiber
References:
- Fukata M et al. (1999) Cell adhesion and Rho small GTPases. J Cell Sci. PMID 10574699
- Takai Y et al. (2001) Small GTP-binding proteins. Physiol Rev. PMID 11152757
- Ridley AJ et al. (2003) Cell migration: integrating signals from front to back. Science. PMID 14657486
- Burridge K et al. (2004) Rho and Rac take center stage. Cell. PMID 14744429
- Schmitz AA et al. (2000) Rho GTPases: signaling, migration, and invasion. Exp Cell Res. PMID 11082269
- Sastry SK et al. (2000) Focal adhesions: a nexus for intracellular signaling and cytoskeletal dynamics. Exp Cell Res. PMID 11082272
- Pollard TD (2003) The cytoskeleton, cellular motility and the reductionist agenda. Nature. PMID 12700767